UDP-alpha-D-xylose biosynthesis in Streptomyces aurantiacus

Class: Nucleotide-sugar biosynthesis. Proteins placed by automatic annotation (unreviewed entries).

Other members. Genes: GCM10017557_15260 (A0A7G1NYK8)
